Pathway: Carbon fixation in photosynthetic organisms - Neisseria chenwenguii
KEGG pathway nei00710
Organism: Neisseria chenwenguii (Prokaryotes > Bacteria > Betaproteobacteria > Neisseria)
The steps and any description are KEGG's general ones. This genome's genes are matched to them by orthology.
Class: Metabolism > Energy metabolism

## Reductive pentose phosphate cycle (Calvin cycle) (module M00165, partly present)
1. CO2 + D-Ribulose 1,5-bisphosphate => 3-Phospho-D-glycerate. Reaction R00024. No gene is listed for this step.
2. 3-Phospho-D-glycerate => 3-Phospho-D-glyceroyl phosphate. ATP + 3-Phospho-D-glycerate <=> ADP + 3-Phospho-D-glyceroyl phosphate (R01512, EC 2.7.2.3). Catalysed by phosphoglycerate kinase: pgk (BG910_05610).
3. 3-Phospho-D-glyceroyl phosphate => D-Glyceraldehyde 3-phosphate. D-Glyceraldehyde 3-phosphate + Orthophosphate + NAD+ <=> 3-Phospho-D-glyceroyl phosphate + NADH + H+ (R01061, EC 1.2.1.12). Catalysed by glyceraldehyde 3-phosphate dehydrogenase (phosphorylating): gap (BG910_05860), gap (BG910_07625).
4. D-Glyceraldehyde 3-phosphate <=> Glycerone phosphate (R01015, EC 5.3.1.1). Catalysed by triosephosphate isomerase (TIM): BG910_03355.
5. D-Glyceraldehyde 3-phosphate + Glycerone phosphate => D-Fructose 1,6-bisphosphate. D-Fructose 1,6-bisphosphate <=> Glycerone phosphate + D-Glyceraldehyde 3-phosphate (R01068, EC 4.1.2.13). Catalysed by fructose-bisphosphate aldolase, class II: BG910_04060.
6. D-Fructose 1,6-bisphosphate => D-Fructose 6-phosphate. D-Fructose 1,6-bisphosphate + H2O <=> D-Fructose 6-phosphate + Orthophosphate (R00762, EC 3.1.3.11). Catalysed by fructose-1,6-bisphosphatase I: BG910_02275.
7. D-Fructose 6-phosphate + D-Glyceraldehyde 3-phosphate <=> D-Erythrose 4-phosphate + D-Xylulose 5-phosphate (R01067, EC 2.2.1.1). Catalysed by transketolase: tkt (BG910_08945).
8. D-Erythrose 4-phosphate + Glycerone phosphate => Sedoheptulose 1,7-bisphosphate. Sedoheptulose 1,7-bisphosphate <=> Glycerone phosphate + D-Erythrose 4-phosphate (R01829, EC 4.1.2.13). Catalysed by fructose-bisphosphate aldolase, class II: BG910_04060.
9. From the product of step 7: D-Erythrose 4-phosphate + D-Fructose 6-phosphate => Sedoheptulose 7-phosphate + D-Glyceraldehyde 3-phosphate. Sedoheptulose 7-phosphate + D-Glyceraldehyde 3-phosphate <=> D-Erythrose 4-phosphate + D-Fructose 6-phosphate (R08575, EC 2.2.1.2). Catalysed by transaldolase: tal (BG910_06680).
10. From the product of step 8: Sedoheptulose 1,7-bisphosphate => Sedoheptulose 7-phosphate. Reaction R01845. No gene is listed for this step.
11. Sedoheptulose 7-phosphate + D-Glyceraldehyde 3-phosphate <=> D-Ribose 5-phosphate + D-Xylulose 5-phosphate (R01641, EC 2.2.1.1). Catalysed by transketolase: tkt.
12. D-Ribose 5-phosphate <=> D-Ribulose 5-phosphate (R01056, EC 5.3.1.6). Catalysed by ribose 5-phosphate isomerase A: BG910_00890.
13. From the product of step 11: D-Xylulose 5-phosphate => D-Ribulose 5-phosphate. D-Ribulose 5-phosphate <=> D-Xylulose 5-phosphate (R01529, EC 5.1.3.1). Catalysed by ribulose-phosphate 3-epimerase: BG910_00875.
14. D-Ribulose 5-phosphate => D-Ribulose 1,5-bisphosphate. Reaction R01523. No gene is listed for this step.

## C4-dicarboxylic acid cycle, NADP - malic enzyme type (module M00172, partly present)
1. Phosphoenolpyruvate => Oxaloacetate. Orthophosphate + Oxaloacetate <=> H2O + Phosphoenolpyruvate + CO2 (R00345, EC 4.1.1.31). Catalysed by phosphoenolpyruvate carboxylase: BG910_04590.
2. Oxaloacetate => (S)-Malate. Reaction R00343. No gene is listed for this step.
3. (S)-Malate <=> Pyruvate + CO2. (S)-Malate + NADP+ <=> Pyruvate + CO2 + NADPH + H+ (R00216, EC 1.1.1.40). Catalysed by malate dehydrogenase (oxaloacetate-decarboxylating)(NADP+): BG910_08835.
4. Pyruvate => Phosphoenolpyruvate. Reaction R00206. No gene is listed for this step.
